A KEGG organism pathway
Organism: Streptomyces graminofaciens (Prokaryotes > Bacteria > Actinomycetota > Streptomyces)
Derived from the reference map by orthology, which does not show that the pathway is active here.

Reactions
- Feruloyl-CoA => 4-Hydroxy-3-methoxyphenyl-beta-hydroxypropanoyl-CoA. Feruloyl-CoA + H2O <=> 4-Hydroxy-3-methoxyphenyl-beta-hydroxypropanoyl-CoA (R05772, EC 4.1.2.61). Catalysed by feruloyl-CoA hydratase/lyase: SGFS_003350.
- 4-Hydroxy-3-methoxyphenyl-beta-hydroxypropanoyl-CoA <=> 4-Hydroxy-3-methoxy-benzaldehyde + Acetyl-CoA (R05773, EC 4.1.2.61). Catalysed by feruloyl-CoA hydratase/lyase: SGFS_003350.

This pathway is Biosynthesis of various alkaloids - Streptomyces graminofaciens.
KEGG pathway sgrf00996
Class: Metabolism > Biosynthesis of other secondary metabolites
